# Cellular respiration > oxidative phosphorylation > ATP synthase complex > membrane MF0 subcomplex > subunit g

Organism: Lotus japonicus
Source: MapMan bin assignment (MapMan store resource 543)

Genes assigned to this bin (3):
- lotjagi2g1v0382200
- lotjagi3g1v0023800
- lotjagi4g1v0441700

Identifier: 2.4.6.1.7
Parent bin: Cellular respiration > oxidative phosphorylation > ATP synthase complex > membrane MF0 subcomplex
